Pyruvate metabolism - Acidithiobacillus sibiricus A1
KEGG pathway asib00620
Organism: Acidithiobacillus sibiricus A1 (Prokaryotes > Bacteria > other Pseudomonadota > Acidithiobacillales)
Genes are placed on KEGG's reference pathway by orthology. The organism may not use every step.
Only part of this genome's gene assignments is listed here.
Class: Metabolism > Carbohydrate metabolism

Reactions
  Phosphoenolpyruvate => Pyruvate. ATP + Pyruvate <=> ADP + Phosphoenolpyruvate (R00200, EC 2.7.1.40). Catalysed by pyruvate kinase: pyk (R4T48_02200), pyk (R4T48_10455).
  Acetate <=> Acetyl adenylate. ATP + Acetate <=> Diphosphate + Acetyl adenylate (R00316, EC 6.2.1.1). Catalysed by acetyl-CoA synthetase: acs (R4T48_02160).
  Acetyl adenylate <=> Acetyl-CoA. Acetyl adenylate + CoA <=> AMP + Acetyl-CoA (R00236, EC 6.2.1.1). Catalysed by acetyl-CoA synthetase: acs.
  Acetyl-CoA => Malonyl-CoA. ATP + Acetyl-CoA + HCO3- <=> ADP + Orthophosphate + Malonyl-CoA (R00742, EC 6.4.1.2). Catalysed by acetyl-CoA carboxylase, biotin carboxylase subunit: accC (R4T48_08695).
  Phosphoenolpyruvate => Pyruvate. Nucleoside triphosphate + Pyruvate <=> NDP + Phosphoenolpyruvate (R02320, EC 2.7.1.40). Catalysed by pyruvate kinase: pyk.
  (S)-Malate <=> Fumarate. (S)-Malate <=> Fumarate + H2O (R01082, EC 4.2.1.2). Catalysed by fumarate hydratase, class II: fumC (R4T48_05925).
  (R)-S-Lactoylglutathione <=> Methylglyoxal. (R)-S-Lactoylglutathione <=> Glutathione + Methylglyoxal (R02530, EC 4.4.1.5). Catalysed by lactoylglutathione lyase: gloA (R4T48_06250).
